A KEGG organism pathway
Organism: Melaminivora suipulveris (Prokaryotes > Bacteria > Betaproteobacteria > Melaminivora)
Derived from the reference map by orthology, which does not show that the pathway is active here.

[Reactions]
L-Methionine => S-Adenosyl-L-methionine. Orthophosphate + Diphosphate + S-Adenosyl-L-methionine <=> ATP + L-Methionine + H2O (R00177, EC 2.5.1.6). Catalysed by S-adenosylmethionine synthetase: C6568_04525.
3-Dehydroshikimate => 3,5-Dehydroshikimate. 3-Dehydroshikimate + NADP+ <=> 3,5-Dehydroshikimate + NADPH + H+ (R12885, EC 1.1.1.25). Catalysed by shikimate dehydrogenase: C6568_11885.

[Compounds on the reference map, across all species]
S-Adenosyl-L-methionine; Acetyl-CoA; Oxaloacetate; L-Aspartate; L-Methionine; Phosphoenolpyruvate; L-Tryptophan; L-Phenylalanine; L-Tyrosine; Malonyl-CoA; Anthranilate; Agmatine; p-Coumaroyl-CoA; Chorismate; Prephenate; Caffeoyl-CoA; Geranylgeranyl diphosphate; Feruloyl-CoA; trans-Cinnamate; trans,trans-Farnesyl diphosphate; Indole; Shikimate; Coniferyl alcohol; Squalene; Bergaptol; Xanthotoxol; (S)-2,3-Epoxysqualene; 1-O-Galloyl-beta-D-glucose; 3-(2-Hydroxyphenyl)propanoate; Gallate; Scopolin; Bergapten; Scopoletin; trans-2-Hydroxycinnamate; Xanthotoxin; Isopimpinellin; Dihydrocoumarin; 3-Dehydroshikimate; 5-Hydroxyxanthotoxin; Indoleglycerol phosphate; p-Coumaroylagmatine; Pentagalloylglucose; DIMBOA-glucoside; trans-beta-D-Glucosyl-2-hydroxycinnamate; Nicotianamine; (+)-Pinoresinol; cis-2-Hydroxycinnamate; cis-beta-D-Glucosyl-2-hydroxycinnamate; Coumarin; Zeaxanthin; Dronabinol; Cannabidiol; Gramine; Hordatine A; Hordatine B; Crocetin; Crocin; beta-Amyrin; Echinocystic acid; Ginsenoside Rg1; Quillaic acid; Angelicin; Esculetin; Fraxetin; Marmesin; Psoralen; Scoparone; Umbelliferone; Deoxypodophyllotoxin; Dihydroanhydropodorhizol; Lariciresinol; Matairesinol; Cannabidiolic acid; Podophyllotoxin; 3-Hydroxyindolin-2-one; Indolin-2-one; 2'-Deoxymugineic acid; 3''-Deamino-3''-oxonicotianamine; Mugineic acid; 3-Epihydroxymugineic acid; 3-Epihydroxy-2'-deoxymugineic acid; HBOA; DIBOA; DIBOA-glucoside; Picrocrocin; Safranal; Oleanolic acid; trans-Crocetin (beta-D-glucosyl) (beta-D-gentibiosyl) ester; TRIBOA-glucoside; Isoscopoletin; Osthenol; Demethylsuberosin; Secoisolariciresinol; Feruloylagmatine; (+)-Columbianetin; Crocetin dialdehyde; (3S)-3-Hydroxycyclocitral; Dammarenediol-II; beta-D-Glucosyl crocetin; Bis(beta-D-glucosyl) crocetin; beta-D-Gentiobiosyl crocetin; Cannabigerolate; 3,5,7-Trioxododecanoyl-CoA; 2,4-Dihydroxy-6-pentylbenzoate; (-)-Lariciresinol; (-)-Pinoresinol; (+)-Secoisolariciresinol; Ginsenoside Rb1; Protopanaxadiol; Protopanaxatriol; Ginsenoside Rd; Ginsenoside Rg3; Ginsenoside F2; Ginsenoside F1; beta-Citraurin; Bursehernin; (-)-5'-Demethylyatein; Pluviatolide; 6-Hydroxyferuloyl-CoA; 3-(Aminomethyl)indole; (1H-Indol-3-yl)-N-methylmethanamine; Delta9-Tetrahydrocannabinolate; Sideretin; 2,4-Dihydroxycinnamoyl-CoA; Ginsenoside C-K; (20S)-Ginsenoside Rh2; Ginsenoside Rh1; Bergamottin; Epoxybergamottin; 6',7'-Dihydroxybergamottin; 3,5-Dehydroshikimate; 5,8-Dihydroxypsoralen; 8-Hydroxybergapten; 6,7,8-Trihydroxycoumarin; Quillaic acid 3-O-beta-D-glucuronide; Quillaic acid 3-O-beta-D-galactosyl-1,2-beta-D-glucuronide; Quillaic acid 3-O-beta-D-xylosyl-1,3-(beta-D-galactosyl-1,2)-beta-D-glucuronide; Quillaic acid 3-O-alpha-L-rhamnosyl-1,3-(beta-D-galactosyl-1,2)-beta-D-glucuronide; Quillaic acid 3-O-beta-D-xylosyl-1,3-(beta-D-galactosyl-1,2)-beta-D-glucuronide-28-O-beta-D-fucoside; Quillaic acid 3-O-alpha-L-rhamnosyl-1,3-(beta-D-galactosyl-1,2)-beta-D-glucuronide-28-O-beta-D-fucoside; Quillaic acid 3-O-beta-D-xylosyl-1,3-(beta-D-galactosyl-1,2)-beta-D-glucuronide-28-O-alpha-L-rhamnosyl-1,2-beta-D-fucoside; Quillaic acid 3-O-alpha-L-rhamnosyl-1,3-(beta-D-galactosyl-1,2)-beta-D-glucuronide-28-O-alpha-L-rhamnosyl-1,2-beta-D-fucoside; Quillaic acid 3-O-beta-D-xylosyl-1,3-(beta-D-galactosyl-1,2)-beta-D-glucuronide-28-O-beta-D-xylosyl-1,4-alpha-L-rhamnosyl-1,2-beta-D-fucoside; Quillaic acid 3-O-alpha-L-rhamnosyl-1,3-(beta-D-galactosyl-1,2)-beta-D-glucuronide-28-O-beta-D-xylosyl-1,4-alpha-L-rhamnosyl-1,2-beta-D-fucoside; Quillaic acid 3-O-beta-D-xylosyl-1,3-(beta-D-galactosyl-1,2)-beta-D-glucuronide-28-O-beta-D-xylosyl-1,3-beta-D-xylosyl-1,4-alpha-L-rhamnosyl-1,2-beta-D-fucoside; Quillaic acid 3-O-alpha-L-rhamnosyl-1,3-(beta-D-galactosyl-1,2)-beta-D-glucuronide-28-O-beta-D-xylosyl-1,3-beta-D-xylosyl-1,4-alpha-L-rhamnosyl-1,2-beta-D-fucoside; Quillaic acid 3-O-beta-D-xylosyl-1,3-(beta-D-galactosyl-1,2)-beta-D-glucuronide-28-O-beta-D-apiosyl-1,3-beta-D-xylosyl-1,4-alpha-L-rhamnosyl-1,2-beta-D-fucoside; Quillaic acid 3-O-alpha-L-rhamnosyl-1,3-(beta-D-galactosyl-1,2)-beta-D-glucuronide-28-O-beta-D-apiosyl-1,3-beta-D-xylosyl-1,4-alpha-L-rhamnosyl-1,2-beta-D-fucoside; Quillaic acid 3-O-beta-D-xylosyl-1,3-(beta-D-galactosyl-1,2)-beta-D-glucuronide 28-O-beta-D-apiosyl-1,3-beta-D-xylosyl-1,4-(beta-D-glucosyl-1,3)-alpha-L-rhamnosyl-1,2-(alpha-L-rhamnosyl-1,3)-4-O-acetyl-beta-D-fucoside

This pathway is Biosynthesis of various plant secondary metabolites - Melaminivora suipulveris.
KEGG pathway mela00999
Class: Metabolism > Biosynthesis of other secondary metabolites

[Related pathways]
Glycolysis / Gluconeogenesis; Citrate cycle (TCA cycle); Cysteine and methionine metabolism; Phenylalanine, tyrosine and tryptophan biosynthesis; Terpenoid backbone biosynthesis
